Menaquinone biosynthesis in Pengzhenrongella sicca LRZ-2

Genome GCF_017569225.1 (Actinomycetota); 9 of 12 orthologous groups present.

- MenF, Isochorismate synthase (COG1169; EC 5.4.4.2): J4E96_RS17945 (WP_227423393.1, 436 aa)
  chorismate = isochorismate
- MenD, 2-succinyl-5-enolpyruvyl-6-hydroxy-3-cyclohexene-1-carboxylate synthase (COG1165; EC 2.2.1.9): J4E96_RS17965 (WP_227423397.1, 588 aa)
  isochorismate + 2-oxoglutarate + H(+) = 5-enolpyruvoyl-6-hydroxy-2-succinyl-cyclohex-3-ene-1-carboxylate + CO2
- MenH, 2-succinyl-6-hydroxy-2,4-cyclohexadiene-1-carboxylate synthase (COG0596; EC 4.2.99.20): J4E96_RS01530 (WP_227425622.1, 233 aa), J4E96_RS05135 (WP_227424702.1, 274 aa), J4E96_RS05150 (WP_227424705.1, 281 aa), J4E96_RS05650 (WP_227424799.1, 294 aa), J4E96_RS05670 (WP_227424803.1, 387 aa), J4E96_RS05890 (WP_227424839.1, 504 aa), J4E96_RS06885 (WP_227425028.1, 894 aa), J4E96_RS08845 (WP_227425384.1, 231 aa), J4E96_RS09160 (WP_227425438.1, 512 aa), J4E96_RS11240 (WP_227422198.1, 277 aa), J4E96_RS12125 (WP_227422358.1, 241 aa), J4E96_RS12235 (WP_227422377.1, 258 aa), J4E96_RS15575 (WP_227422980.1, 275 aa), J4E96_RS16325 (WP_227423113.1, 297 aa), J4E96_RS17495 (WP_227423322.1, 236 aa), J4E96_RS18440 (WP_227423486.1, 339 aa), J4E96_RS19275 (WP_227423641.1, 295 aa), J4E96_RS19705 (WP_227423716.1, 240 aa)
  5-enolpyruvoyl-6-hydroxy-2-succinyl-cyclohex-3-ene-1-carboxylate = (1R,6R)-6-hydroxy-2-succinyl-cyclohexa-2,4-diene-1-carboxylate + pyruvate
- MenE/FadK, O-succinylbenzoic acid-CoA ligase (COG0318; EC 6.2.1.26): J4E96_RS02205 (WP_227424173.1, 416 aa), J4E96_RS03590 (WP_227424422.1, 538 aa), J4E96_RS06685 (WP_227424988.1, 573 aa), J4E96_RS06885 (WP_227425028.1, 894 aa), J4E96_RS09695 (WP_227425533.1, 1329 aa), J4E96_RS17990 (WP_227423401.1, 395 aa)
  2-succinylbenzoate + ATP + CoA = 2-succinylbenzoyl-CoA + AMP + diphosphate
- MenB, 1,4-dihydroxy-2-naphthoyl-CoA synthase (COG0447; EC 4.1.3.36): J4E96_RS17975 (WP_227423399.1, 323 aa)
  2-succinylbenzoyl-CoA + H(+) = 1,4-dihydroxy-2-naphthoyl-CoA + H2O
- FadM, 1,4-dihydroxy-2-naphthoyl-CoA hydrolase (COG0824; EC 3.1.2.28): J4E96_RS05520 (WP_227424774.1, 182 aa)
  1,4-dihydroxy-2-naphthoyl-CoA + H2O = 1,4-dihydroxy-2-naphthoate + CoA + H(+)
- MenA, 1,4-dihydroxy-2-naphthoate polyprenyltransferase (COG1575; EC 2.5.1.74): J4E96_RS17995 (WP_227423402.1, 295 aa)
  an all-trans-polyprenyl diphosphate + 1,4-dihydroxy-2-naphthoate + H(+) = a 2-demethylmenaquinol + CO2 + diphosphate
- Add, 6-amino-6-deoxyfutalosine deaminase (COG1816; EC 3.5.4.40): J4E96_RS15905 (WP_227423038.1, 377 aa), J4E96_RS17760 (WP_227423365.1, 341 aa)
  6-amino-6-deoxyfutalosine + H2O + H(+) = futalosine + NH4(+)
- MtnN, Futalosine hydrolase (COG0775; EC 3.2.2.26): J4E96_RS04495 (WP_227424590.1, 236 aa)
  futalosine + H2O = dehypoxanthine futalosine + hypoxanthine
Not found in this genome: MenC (COG1441), MqnA (COG1427), MqnD (COG2107)
